# Cytoskeleton organisation > microtubular network > microtubule Tubulin heterodimer formation > Augmin gamma-Tubulin Ring Complex recruiting complex > component AUG3

Organism: Pisum sativum
Source: MapMan bin assignment (PLAZA 5.0)

Genes assigned to this bin (1):
- Psat6g025280

Identifier: 20.1.2.2.3
Parent bin: Cytoskeleton organisation > microtubular network > microtubule Tubulin heterodimer formation > Augmin gamma-Tubulin Ring Complex recruiting complex
